SPN: predicted functional interactions
Reactome functional interaction network. Organism: Homo sapiens.

- SPN has a predicted functional interaction (classifier score) with ARHGAP30 (0.90), ARHGAP9 (0.94), BTK (0.90), CCR2 (0.89), CCR5 (0.95), CD2 (0.97), CD247 (0.94), CD37 (0.89), CD3D (0.91), CD3E (0.95), CD3G (0.96), CD4 (0.90), CD48 (0.92), CD5 (0.93), CD53 (0.93), CD6 (0.95), CD84 (0.89), CLEC4A (0.89), CORO1A (0.94), CSF2RB (0.89), CXCR6 (0.89), DOCK2 (0.90), DOK2 (0.91), GPR174 (0.89), GRAP2 (0.89), HLA-DQA1 (0.89), ICOS (0.92), IGSF6 (0.89), IL12RB1 (0.94), IL2RB (0.92), IL2RG (0.90), ITGAL (0.91), ITK (0.89), LCK (0.95), LCP2 (0.92), LILRB1 (0.88), LTA (0.89), NCKAP1L (0.91), P2RY10 (0.89), PTPN7 (0.92), PTPRC (0.94), SASH3 (0.92), SELPLG (0.93), SH2D1A (0.89), SIT1 (0.95), SLAMF1 (0.90), SLAMF6 (0.91), SLAMF8 (0.89), TAGAP (0.94), TIGIT (0.89), TRAT1 (0.89), TRAV8-4 (0.89), TRBC1 (0.93), TRBV18 (0.89), TRBV19 (0.89), TRBV20-1 (0.89), TRBV28 (0.89), TRBV5-1 (0.89), TRBV7-9 (0.89), WAS (0.94), ZAP70 (0.92).